External stimuli response > pathogen > defense mechanisms > systemic acquired resistance (SAR) > NPR1-interactive transcription factor (TGA)
Zostera marina, MapMan bin assignment (PLAZA 5.0)

Identifier: 26.9.3.1.2
Parent bin: External stimuli response > pathogen > defense mechanisms > systemic acquired resistance (SAR)

Genes assigned to this bin (3):
- Zosma01g27420
- Zosma02g03110
- Zosma02g24010
